Nucleotide metabolism > purines > extracellular ATP > apyrase (APY)
Medicago truncatula, MapMan bin assignment (PLAZA 5.0)

Identifier: 6.1.6.2
Parent bin: Nucleotide metabolism > purines > extracellular ATP

Genes assigned to this bin (1):
- Medtr5g040710
